Arginine biosynthesis II (acetyl cycle)

Organism: Olea europaea var. sylvestris
Source: Plant Reactome R-OES-1119622; GO: obsolete L-arginine biosynthetic process via ornithine (GO:0042450)

Inferred computationally, by protein orthology, from the curated rice pathway; names of forms and residue numbers follow that pathway's proteins.

Part of: Amino acid biosynthesis

Steps in order:

(1) L-Glu converts to NAcGlu
L-Glu + Ac-CoA → NAcGlu + CoA-SH
Takes place in: plastid stroma
Catalysed by: Homologues of Aminoacid-N-acetyltransferase, L-glutamate N-acetyltransferase activity, acting on acetyl-CoA as donor (EC 2.3.1.1)
Where:
  L-Glu = L-glutamate(1-)
  Ac-CoA = acetyl-CoA(4-)
  NAcGlu = N-acetyl-L-glutamic acid
  CoA-SH = coenzyme A(4-)
  Homologues of Aminoacid-N-acetyltransferase = any of OE9A036747, OE9A091467, OE9A020938, OE9A113613
Followed by: step 2

(2) Conversion of NAcGlu to N-acetylglutamyl phosphate
NAcGlu + ATP → N-acetylglutamyl-phosphate + ADP
Takes place in: plastid stroma
Catalysed by: Homologues of acetylglutamate kinase, acetylglutamate kinase activity (EC 2.7.2.8)
Where:
  N-acetylglutamyl-phosphate = N-acetyl-L-gamma-glutamyl phosphate
  Homologues of acetylglutamate kinase = any of OE9A119633, OE9A096110
Followed by: step 3

(3) Conversion of N-acetylglutamyl phosphate to N-acetyl-L-glutamate-5-semialdehyde
N-acetylglutamyl-phosphate + NADPH → N-acetyl-L-glutamate 5-semialdehyde + NADP+ + Pi
Takes place in: plastid stroma
Catalysed by: Homologues of N-acetyl-gamma-glutamyl-phosphate reductase, N-acetyl-gamma-glutamyl-phosphate reductase (NADP+) activity (EC 1.2.1.38)
Where:
  N-acetyl-L-glutamate 5-semialdehyde = 2-acetamido-5-oxopentanoic acid
  Homologues of N-acetyl-gamma-glutamyl-phosphate reductase = any of OE9A077431, OE9A119626
Followed by: step 4

(4) Conversion of L-Glu to N-acetyl-L-ornithine
L-Glu + N-acetyl-L-glutamate 5-semialdehyde → N-acetyl-L-ornithine + 2OG
Takes place in: plastid stroma
Catalysed by: Homologues of acetylornithine transaminase, aspartate-semialdehyde dehydrogenase (NADP+) activity (EC 1.2.1.11)
Where:
  N-acetyl-L-ornithine = N(2)-acetyl-L-ornithine
  2OG = 2-oxoglutarate(2-)
  Homologues of acetylornithine transaminase = any of OE9A075753, OE9A098420, OE9A113115
Followed by: step 5
Leads on, in another pathway, to: Synthesis of L-Ornithine catalyzed by deacetylase (in Arginine biosynthesis)

(5) Synthesis of L-Ornithine catalyzed by acetyltransferase
N-acetyl-L-ornithine + L-Glu → L-Orn + NAcGlu
Takes place in: plastid stroma
Catalysed by: Homologues of Glutamate-N-acetyltransferase, L-glutamate N-acetyltransferase activity, acting on acetyl-L-ornithine as donor (EC 2.3.1.35)
Where:
  L-Orn = L-ornithinium(1+)
  Homologues of Glutamate-N-acetyltransferase = any of OE9A069840, OE9A034509
Followed by: step 6
Leads on, in another pathway, to: ornithine carbamoyltransferase (in Proline biosynthesis V (from arginine)); Conversion of L-Ornithine to L-citrulline (in Arginine biosynthesis); ornithine carbamoyltransferase (L-ornithine to L-citrulline) (in Citrulline biosynthesis)

(6) Ornithine carbamoyltransferase
L-Orn + CAP → L-Cit + Pi
Takes place in: plastid stroma
Where:
  CAP = carbamoyl phosphate
  L-Cit = L-citrulline zwitterion

Genes (13): OE9A020938, OE9A034509, OE9A036747, OE9A069840, OE9A075753, OE9A077431, OE9A091467, OE9A096110, OE9A098420, OE9A113115, OE9A113613, OE9A119626, OE9A119633